Sulfur metabolism - Chitinimonas koreensis
KEGG pathway cks00920
Organism: Chitinimonas koreensis (Prokaryotes > Bacteria > Betaproteobacteria > Chitinimonas)
The steps and any description are KEGG's general ones. This genome's genes are matched to them by orthology.
Class: Metabolism > Energy metabolism

Assimilatory sulfate reduction, sulfate => H2S (module M00176, complete in this genome):
1. Sulfate <=> Adenylyl sulfate. ATP + Sulfate <=> Diphosphate + Adenylyl sulfate (R00529, EC 2.7.7.4). Catalysed by sulfate adenylyltransferase subunit 1: cysN (H9L41_09935); sulfate adenylyltransferase subunit 2: cysD (H9L41_09930).
2. Adenylyl sulfate => 3'-Phosphoadenylyl sulfate. ATP + Adenylyl sulfate <=> ADP + 3'-Phosphoadenylyl sulfate (R00509, EC 2.7.1.25). Catalysed by adenylylsulfate kinase: cysC (H9L41_17125).
3. 3'-Phosphoadenylyl sulfate => Sulfite. Thioredoxin + 3'-Phosphoadenylyl sulfate <=> Thioredoxin disulfide + Sulfite + Adenosine 3',5'-bisphosphate (R02021, EC 1.8.4.8). Catalysed by phosphoadenosine phosphosulfate reductase: H9L41_14650.
4. Sulfite <=> Hydrogen sulfide. Hydrogen sulfide + 3 NADP+ + 3 H2O <=> Sulfite + 3 NADPH + 3 H+ (R00858, EC 1.8.1.2). Catalysed by sulfite reductase (NADPH) flavoprotein alpha-component: H9L41_05430; sulfite reductase (NADPH) hemoprotein beta-component: H9L41_19485.

Cysteine biosynthesis, serine => cysteine (module M00021, complete in this genome):
1. L-Serine => O-Acetyl-L-serine. L-Serine + Acetyl-CoA <=> O-Acetyl-L-serine + CoA (R00586, EC 2.3.1.30). Catalysed by serine O-acetyltransferase: cysE (H9L41_07130), H9L41_18205.
2. O-Acetyl-L-serine + Hydrogen sulfide => L-Cysteine. O-Acetyl-L-serine + Hydrogen sulfide <=> L-Cysteine + Acetate (R00897, EC 2.5.1.47). Catalysed by cysteine synthase: cysK (H9L41_05715).

Further reactions:
3-(Methylthio)propanoyl-CoA => 3-(Methylthio)acryloyl-CoA. 3-(Methylthio)propanoyl-CoA + Acceptor <=> 3-(Methylthio)acryloyl-CoA + Reduced acceptor (R11130, EC 1.3.99.41). Catalysed by 3-(methylsulfanyl)propanoyl-CoA dehydrogenase: H9L41_05175.
Thiosulfate => Tetrathionate. 2 Thiosulfate + 2 Ferricytochrome c <=> Tetrathionate + 2 Ferrocytochrome c (R00029, EC 1.8.2.2). Catalysed by thiosulfate dehydrogenase: H9L41_01325.
O-Succinyl-L-homoserine + Hydrogen sulfide => Succinate + L-Homocysteine. O-Succinyl-L-homoserine + Hydrogen sulfide <=> L-Homocysteine + Succinate (R01288, EC 2.5.1.-). Catalysed by O-succinylhomoserine sulfhydrylase: H9L41_07670.
Hydrogen sulfide => Polysulfide. n Hydrogen sulfide + n Quinone <=> Polysulfide + n Hydroquinone (R10152, EC 1.8.5.4). Catalysed by sulfide:quinone oxidoreductase: H9L41_06365.
Thiosulfate => Sulfite. Thiosulfate + Cyanide ion <=> Sulfite + Thiocyanate (R01931, EC 2.8.1.1). Catalysed by thiosulfate/3-mercaptopyruvate sulfurtransferase: H9L41_18985.
L-Homoserine => O-Succinyl-L-homoserine. Succinyl-CoA + L-Homoserine <=> CoA + O-Succinyl-L-homoserine (R01777, EC 2.3.1.46). Catalysed by homoserine O-acetyltransferase/O-succinyltransferase: H9L41_00800.
Taurine => Sulfite. Taurine + 2-Oxoglutarate + Oxygen <=> Sulfite + Aminoacetaldehyde + Succinate + CO2 (R05320, EC 1.14.11.17). Catalysed by taurine dioxygenase: tauD (H9L41_18215).

Other genes on the map:
H9L41_03230: sulfate ABC transporter substrate-binding protein [K02048]
H9L41_23510: sulfate ABC transporter substrate-binding protein [K23163]
cysT (H9L41_03235): sulfate ABC transporter permease subunit CysT [K02046]
cysW (H9L41_03240): sulfate ABC transporter permease subunit CysW [K02047]
H9L41_03245: sulfate ABC transporter ATP-binding protein [K02045; EC 7.3.2.3]
tauA (H9L41_18230): taurine ABC transporter substrate-binding protein [K15551]
tauC (H9L41_18220): taurine ABC transporter permease TauC [K15552]
tauB (H9L41_18225): taurine ABC transporter ATP-binding subunit [K10831; EC 7.6.2.7]

Modules complete in this genome:
Cysteine biosynthesis, serine => cysteine (M00021)
Assimilatory sulfate reduction, sulfate => H2S (M00176)
